A KEGG organism pathway
Organism: Pseudomyxococcus hansupus (Prokaryotes > Bacteria > Myxococcota > Pseudomyxococcus)
Derived from the reference map by orthology, which does not show that the pathway is active here.

Reaction sequence 1:
Step 1: L-Valine <=> 3-Methyl-2-oxobutanoic acid. L-Valine + 2-Oxoglutarate <=> 3-Methyl-2-oxobutanoic acid + L-Glutamate (R01214, EC 2.6.1.42). Catalysed by branched-chain amino acid aminotransferase: A176_004023.
Step 2: 3-Methyl-2-oxobutanoic acid => 2-Dehydropantoate. 5,10-Methylenetetrahydrofolate + 3-Methyl-2-oxobutanoic acid + H2O <=> Tetrahydrofolate + 2-Dehydropantoate (R01226, EC 2.1.2.11). Catalysed by 3-methyl-2-oxobutanoate hydroxymethyltransferase: A176_004945.
Step 3: 2-Dehydropantoate <=> (R)-Pantoate. (R)-Pantoate + NADP+ <=> 2-Dehydropantoate + NADPH + H+ (R02472, EC 1.1.1.169). Catalysed by 2-dehydropantoate 2-reductase: A176_003889.
Step 4: New starting compound: L-Aspartate => beta-Alanine. L-Aspartate <=> beta-Alanine + CO2 (R00489, EC 4.1.1.11). Catalysed by aspartate 1-decarboxylase: A176_007729.
Step 5: (R)-Pantoate + beta-Alanine => Pantothenate. ATP + (R)-Pantoate + beta-Alanine <=> AMP + Diphosphate + Pantothenate (R02473, EC 6.3.2.1). Catalysed by pantoate--beta-alanine ligase: A176_004944.

Reaction sequence 2:
Step 1: Pantothenate => D-4'-Phosphopantothenate. ATP + Pantothenate <=> ADP + D-4'-Phosphopantothenate (R03018, EC 2.7.1.33). Catalysed by type I pantothenate kinase: A176_004722; type III pantothenate kinase: A176_002753.
Step 2: D-4'-Phosphopantothenate => (R)-4'-Phosphopantothenoyl-L-cysteine. CTP + D-4'-Phosphopantothenate + L-Cysteine <=> CMP + Diphosphate + (R)-4'-Phosphopantothenoyl-L-cysteine (R04231, EC 6.3.2.5). Catalysed by phosphopantothenoylcysteine decarboxylase / phosphopantothenate---cysteine ligase: A176_002507.
Step 3: (R)-4'-Phosphopantothenoyl-L-cysteine => Pantetheine 4'-phosphate. (R)-4'-Phosphopantothenoyl-L-cysteine <=> Pantetheine 4'-phosphate + CO2 (R03269, EC 4.1.1.36). Catalysed by phosphopantothenoylcysteine decarboxylase / phosphopantothenate---cysteine ligase: A176_002507.
Step 4: Pantetheine 4'-phosphate <=> Dephospho-CoA. ATP + Pantetheine 4'-phosphate <=> Diphosphate + Dephospho-CoA (R03035, EC 2.7.7.3). Catalysed by pantetheine-phosphate adenylyltransferase: A176_001554, A176_003561.
Step 5: Dephospho-CoA => CoA. ATP + Dephospho-CoA <=> ADP + CoA (R00130, EC 2.7.1.24). Catalysed by dephospho-CoA kinase: A176_003988.

Further reactions:
3-Aminopropanal => beta-Alanine. 3-Aminopropanal + NAD+ + H2O <=> beta-Alanine + NADH + H+ (R00904, EC 1.2.1.3). Catalysed by aldehyde dehydrogenase (NAD+): A176_006381, A176_006382.
Pantetheine 4'-phosphate <=> Dephospho-CoA. Dephospho-CoA + H2O <=> Pantetheine 4'-phosphate + AMP (R03036, EC 3.6.1.9). Catalysed by nucleoside triphosphate diphosphatase: A176_002151.
CoA + Apo-[acyl-carrier protein] => Acyl-carrier protein + Adenosine 3',5'-bisphosphate. CoA + Apo-[acyl-carrier protein] <=> Adenosine 3',5'-bisphosphate + Acyl-carrier protein (R01625, EC 2.7.8.7, 2.7.8.-). Catalysed by holo-[acyl-carrier protein] synthase: A176_002553; 4'-phosphopantetheinyl transferase: A176_003440, A176_002708.
Pyruvate => (S)-2-Acetolactate. (S)-2-Acetolactate + CO2 <=> 2 Pyruvate (R00226, EC 2.2.1.6). Catalysed by acetolactate synthase I/II/III large subunit: A176_004183.
Pantetheine => Pantetheine 4'-phosphate. ATP + Pantetheine <=> ADP + Pantetheine 4'-phosphate (R02971, EC 2.7.1.33). Catalysed by type I pantothenate kinase: A176_004722; type III pantothenate kinase: A176_002753.
N-((R)-Pantothenoyl)-L-cysteine => (R)-4'-Phosphopantothenoyl-L-cysteine. ATP + N-((R)-Pantothenoyl)-L-cysteine <=> ADP + (R)-4'-Phosphopantothenoyl-L-cysteine (R04391, EC 2.7.1.33). Catalysed by type I pantothenate kinase: A176_004722; type III pantothenate kinase: A176_002753.

Compounds on the reference map, across all species:
CoA; Pyruvate; L-Aspartate; Adenosine 3',5'-bisphosphate; L-Cysteine; beta-Alanine; Uracil; 3-Methyl-2-oxobutanoic acid; L-Valine; Acyl-carrier protein; 5,6-Dihydrouracil; (R)-Pantoate; Spermine; Pantetheine; Pantothenate; Dephospho-CoA; 2-Dehydropantoate; (R)-4-Dehydropantoate; (R)-3,3-Dimethylmalate; Pantetheine 4'-phosphate; 3-Ureidopropionate; D-4'-Phosphopantothenate; Apo-[acyl-carrier protein]; N-((R)-Pantothenoyl)-L-cysteine; (R)-2,3-Dihydroxy-3-methylbutanoate; (R)-4'-Phosphopantothenoyl-L-cysteine; 3-Aminopropanal; Pantothenol; (S)-2-Acetolactate; (R)-4-Phosphopantoate

This pathway is Pantothenate and CoA biosynthesis - Pseudomyxococcus hansupus.
KEGG pathway mym00770
Class: Metabolism > Metabolism of cofactors and vitamins

Modules complete in this genome:
Pantothenate biosynthesis, valine/L-aspartate => pantothenate (M00119)
Coenzyme A biosynthesis, pantothenate => CoA (M00120)

Related pathways:
Glycolysis / Gluconeogenesis; Pyrimidine metabolism; Alanine, aspartate and glutamate metabolism; Cysteine and methionine metabolism; Arginine and proline metabolism; beta-Alanine metabolism; Propanoate metabolism
